Uptake reactions (Secondary metabolites) in Aspergillus oryzae
Subsystem of iWV1314 (panAsp-GEM), a genome-scale metabolic model of Aspergillus oryzae. It holds 1 reaction.

Boundary reactions, extracellular space, closed by default: phenylacetaldehyde.